Organism: Pseudooceanicola albus. Proteins placed by automatic annotation (unreviewed entries).

Sub-pathway: GMP from XMP (L-Gln route)
Step 1 of 1: GMP synthase (glutamine-hydrolyzing) (EC 6.3.5.2). Genes: guaA (GR170_07700, A0A6L7G1V4)
  XMP + L-glutamine + ATP + H2O = GMP + L-glutamate + AMP + diphosphate + 2 H(+) [RHEA:11680]

Pathway: GMP biosynthesis (purine metabolism) in Pseudooceanicola albus.
